One subsystem of phaeogem Pylaiella littoralis, a genome-scale metabolic model of Pylaiella littoralis: 4 reactions and 2 genes.

1. RXN-16291
   N-3-fumaramoyl-L-2,3-diaminopropanoate + L-valine + ATP => dapdiamide A + ADP + phosphate + H+  (cytosol)
   Genes: (P_littoralis_Contig738_14_1) or (P_littoralis_Contig213_4_2)

2. RXN-16292
   N-3-fumaramoyl-L-2,3-diaminopropanoate + L-isoleucine + ATP => dapdiamide B + ADP + phosphate + H+  (cytosol)
   Genes: (P_littoralis_Contig213_4_2) or (P_littoralis_Contig738_14_1)

3. RXN-16293
   N-3-fumaramoyl-L-2,3-diaminopropanoate + L-leucine + ATP => dapdiamide C + ADP + phosphate + H+  (cytosol)
   Genes: (P_littoralis_Contig213_4_2) or (P_littoralis_Contig738_14_1)

4. RXN-16991
   N-3-(R,R)-epoxysuccinamoyl-(S)-2,3-diaminopropanoate + L-valine + ATP => N-(R,R)-3-epoxysuccinamoyl-(S)-2,3-diaminopropanoyl-L-valine + ADP + phosphate + H+  (cytosol)
   Genes: (P_littoralis_Contig213_4_2) or (P_littoralis_Contig738_14_1)

Subsystem: dapdiamides biosynthesis